L-tryptophan biosynthesis in Loigolactobacillus bifermentans DSM 20003

Class: Amino-acid biosynthesis. Proteins placed by automatic annotation (unreviewed entries).

Sub-pathway: L-tryptophan from chorismate
Step 2 of 5: anthranilate phosphoribosyltransferase (EC 2.4.2.18). Genes: trpD (FC07_GL000425, A0A0R1GL12)
  N-(5-phospho-beta-D-ribosyl)anthranilate + diphosphate = 5-phospho-alpha-D-ribose 1-diphosphate + anthranilate [RHEA:11768]
Step 3 of 5: phosphoribosylanthranilate isomerase (EC 5.3.1.24). Genes: trpF (FC07_GL000423, A0A0R1GKY9)
  N-(5-phospho-beta-D-ribosyl)anthranilate = 1-(2-carboxyphenylamino)-1-deoxy-D-ribulose 5-phosphate [RHEA:21540]
Step 4 of 5: indole-3-glycerol-phosphate synthase (EC 4.1.1.48). Genes: trpC (FC07_GL000424, A0A0R1GKR3)
  1-(2-carboxyphenylamino)-1-deoxy-D-ribulose 5-phosphate + H(+) = (1S,2R)-1-C-(indol-3-yl)glycerol 3-phosphate + CO2 + H2O [RHEA:23476]
Step 5 of 5: tryptophan synthase (EC 4.2.1.20). Genes: trpA (FC07_GL000421, A0A0R1GKN9), trpB (FC07_GL000422, A0A0R1GKV4)
  (1S,2R)-1-C-(indol-3-yl)glycerol 3-phosphate + L-serine = D-glyceraldehyde 3-phosphate + L-tryptophan + H2O [RHEA:10532]
